Phenylacetate degradation in Insolitispirillum peregrinum

Class: Aromatic compound metabolism. Proteins placed by automatic annotation (unreviewed entries).

Member: phenylacetate--CoA ligase (EC 6.2.1.30). Genes: SAMN05421779_104468 (A0A1N7MZZ7)
  2-phenylacetate + ATP + CoA = phenylacetyl-CoA + AMP + diphosphate [RHEA:20956]
